# Pyrimidine metabolism - Haemophilus influenzae 10810 (serotype b)
KEGG pathway hiu00240
Organism: Haemophilus influenzae 10810 (serotype b) (Prokaryotes > Bacteria > other Gammaproteobacteria > Haemophilus)
Derived from the reference map by orthology, which does not show that the pathway is active here.
Class: Metabolism > Nucleotide metabolism

## Pyrimidine deoxyribonucleotide biosynthesis, UDP => dTTP (module M00938, complete in this genome)
1) UDP => dUDP. dUDP + Thioredoxin disulfide + H2O <=> Thioredoxin + UDP (R02018, EC 1.17.4.1). Catalysed by ribonucleoside-diphosphate reductase alpha chain: HIB_18380; ribonucleoside-diphosphate reductase beta chain: HIB_18390.
2) dUDP <=> dUTP. ATP + dUDP <=> ADP + dUTP (R02331, EC 2.7.4.6). Catalysed by nucleoside-diphosphate kinase: HIB_10090.
3) dUTP => dUMP. dUTP + H2O <=> dUMP + Diphosphate (R02100, EC 3.6.1.23). Catalysed by dUTP diphosphatase: HIB_10930.
4) dUMP => dTMP. dUMP + 5,10-Methylenetetrahydrofolate <=> Dihydrofolate + dTMP (R02101, EC 2.1.1.45). Catalysed by thymidylate synthase: HIB_10370.
5) dTMP => dTDP. ATP + dTMP <=> ADP + dTDP (R02094, EC 2.7.4.9). Catalysed by dTMP kinase: HIB_05860.
6) dTDP <=> dTTP. ATP + dTDP <=> ADP + dTTP (R02093, EC 2.7.4.6). Catalysed by nucleoside-diphosphate kinase: HIB_10090.

## Pyrimidine ribonucleotide biosynthesis, UMP => UDP/UTP,CDP/CTP (module M00052, complete in this genome)
1) UMP <=> UDP. ATP + UMP <=> ADP + UDP (R00158, EC 2.7.4.22). Catalysed by uridylate kinase: HIB_12230.
2) UDP <=> UTP. ATP + UDP <=> ADP + UTP (R00156, EC 2.7.4.6). Catalysed by nucleoside-diphosphate kinase: HIB_10090.
3) UTP => CTP. ATP + UTP + Ammonia <=> ADP + Orthophosphate + CTP (R00571, EC 6.3.4.2). Catalysed by CTP synthase: HIB_12340. Alternatively: ATP + UTP + L-Glutamine + H2O <=> ADP + Orthophosphate + CTP + L-Glutamate (R00573, EC 6.3.4.2). Catalysed by CTP synthase: HIB_12340.
4) CTP <=> CDP. ATP + CDP <=> ADP + CTP (R00570, EC 2.7.4.6). Catalysed by nucleoside-diphosphate kinase: HIB_10090.

## Deoxyribonucleotide biosynthesis, ADP/GDP/CDP/UDP => dATP/dGTP/dCTP/dUTP (module M00053, complete in this genome)
1) ADP => dADP. dADP + Thioredoxin disulfide + H2O <=> Thioredoxin + ADP (R02017, EC 1.17.4.1). Catalysed by ribonucleoside-diphosphate reductase alpha chain: HIB_18380; ribonucleoside-diphosphate reductase beta chain: HIB_18390.
2) dADP => dATP. ATP + dADP <=> ADP + dATP (R01137, EC 2.7.4.6). Catalysed by nucleoside-diphosphate kinase: HIB_10090.
3) New starting compound: GDP => dGDP. dGDP + Thioredoxin disulfide + H2O <=> GDP + Thioredoxin (R02019, EC 1.17.4.1). Catalysed by ribonucleoside-diphosphate reductase alpha chain: HIB_18380; ribonucleoside-diphosphate reductase beta chain: HIB_18390.
4) dGDP => dGTP. ATP + dGDP <=> ADP + dGTP (R01857, EC 2.7.4.6). Catalysed by nucleoside-diphosphate kinase: HIB_10090.
5) New starting compound: CDP => dCDP. dCDP + Thioredoxin disulfide + H2O <=> Thioredoxin + CDP (R02024, EC 1.17.4.1). Catalysed by ribonucleoside-diphosphate reductase alpha chain: HIB_18380; ribonucleoside-diphosphate reductase beta chain: HIB_18390.
6) dCDP <=> dCTP. ATP + dCDP <=> ADP + dCTP (R02326, EC 2.7.4.6). Catalysed by nucleoside-diphosphate kinase: HIB_10090.
7) New starting compound: UDP => dUDP. Reaction R02018 (HIB_18380, HIB_18390), as in step 1 of module M00938.
8) dUDP <=> dUTP. Reaction R02331 (HIB_10090), as in step 2 of module M00938.

## De novo pyrimidine biosynthesis, glutamine (+ PRPP) => UMP (module M00051, partly present)
1) L-Glutamine => Carbamoyl phosphate. Reaction R00575. No gene is listed for this step.
2) Carbamoyl phosphate => N-Carbamoyl-L-aspartate. Reaction R01397. No gene is listed for this step.
3) N-Carbamoyl-L-aspartate <=> (S)-Dihydroorotate. Reaction R01993. No gene is listed for this step.
4) (S)-Dihydroorotate <=> Orotate. (S)-Dihydroorotate + Quinone <=> Orotate + Hydroquinone (R01868, EC 1.3.5.2). Catalysed by dihydroorotate dehydrogenase: HIB_15720.
5) Orotate + 5-Phospho-alpha-D-ribose 1-diphosphate <=> Orotidine 5'-phosphate. Orotidine 5'-phosphate + Diphosphate <=> Orotate + 5-Phospho-alpha-D-ribose 1-diphosphate (R01870, EC 2.4.2.10). Catalysed by orotate phosphoribosyltransferase: HIB_03310.
6) Orotidine 5'-phosphate => UMP. Orotidine 5'-phosphate <=> UMP + CO2 (R00965, EC 4.1.1.23). Catalysed by orotidine-5'-phosphate decarboxylase: HIB_13820.

## Further reactions
3-Oxopropanoate => 3-Hydroxypropanoate. 3-Hydroxypropanoate + NADP+ <=> 3-Oxopropanoate + NADPH + H+ (R09289, EC 1.1.1.-). Catalysed by 3-hydroxy acid dehydrogenase / malonic semialdehyde reductase: HIB_16340.
Uracil => UMP. UMP + Diphosphate <=> Uracil + 5-Phospho-alpha-D-ribose 1-diphosphate (R00966, EC 2.4.2.9). Catalysed by uracil phosphoribosyltransferase: HIB_13860; pyrimidine operon attenuation protein / uracil phosphoribosyltransferase: HIB_05890.
UMP => Uridine. UMP + H2O <=> Uridine + Orthophosphate (R00963, EC 3.1.3.5). Catalysed by 5'-nucleotidase: HIB_14710; 5'/3'-nucleotidase: HIB_08310; 5'-nucleotidase / UDP-sugar diphosphatase: HIB_02580.
Uridine => UMP. ATP + Uridine <=> ADP + UMP (R00964, EC 2.7.1.48). Catalysed by uridine kinase: HIB_01850.
Uridine => UMP. UTP + Uridine <=> UDP + UMP (R00967). Catalysed by uridine kinase: HIB_01850.
Uridine => UMP. GTP + Uridine <=> GDP + UMP (R00968, EC 2.7.1.48). Catalysed by uridine kinase: HIB_01850.
Uridine => UMP. ITP + Uridine <=> IDP + UMP (R00970). Catalysed by uridine kinase: HIB_01850.
Uridine <=> Uracil. Uridine + Orthophosphate <=> Uracil + alpha-D-Ribose 1-phosphate (R01876, EC 2.4.2.3). Catalysed by uridine phosphorylase: HIB_03980.
Uridine => UMP. dGTP + Uridine <=> dGDP + UMP (R01880). Catalysed by uridine kinase: HIB_01850.
Uridine => UMP. dTTP + Uridine <=> dTDP + UMP (R02097). Catalysed by uridine kinase: HIB_01850.
Uridine => UMP. dCTP + Uridine <=> dCDP + UMP (R02327). Catalysed by uridine kinase: HIB_01850.
Uridine => UMP. dUTP + Uridine <=> dUDP + UMP (R02332). Catalysed by uridine kinase: HIB_01850.
dUMP => dUDP. ATP + dUMP <=> ADP + dUDP (R02098, EC 2.7.4.9). Catalysed by dTMP kinase: HIB_05860.
dUMP => Deoxyuridine. dUMP + H2O <=> Deoxyuridine + Orthophosphate (R02102, EC 3.1.3.5). Catalysed by 5'-nucleotidase: HIB_14710; 5'/3'-nucleotidase: HIB_08310; 5'-nucleotidase / UDP-sugar diphosphatase: HIB_02580.
Deoxyuridine => dUMP. ATP + Deoxyuridine <=> ADP + dUMP (R02099, EC 2.7.1.21). Catalysed by thymidine kinase: HIB_06530.
Deoxyuridine <=> Uracil. Deoxyuridine + Orthophosphate <=> Uracil + 2-Deoxy-D-ribose 1-phosphate (R02484, EC 2.4.2.3). Catalysed by uridine phosphorylase: HIB_03980.
dTMP => Thymidine. dTMP + H2O <=> Thymidine + Orthophosphate (R01569, EC 3.1.3.5). Catalysed by 5'-nucleotidase: HIB_14710; 5'/3'-nucleotidase: HIB_08310; 5'-nucleotidase / UDP-sugar diphosphatase: HIB_02580.
Thymidine => dTMP. ATP + Thymidine <=> ADP + dTMP (R01567, EC 2.7.1.21). Catalysed by thymidine kinase: HIB_06530.
dTTP => dTMP. dTTP + H2O <=> dTMP + Diphosphate (R11323, EC 3.6.1.9). Catalysed by nucleoside triphosphate diphosphatase: HIB_05900.
UTP => UMP. UTP + H2O <=> UMP + Diphosphate (R00662, EC 3.6.1.9). Catalysed by nucleoside triphosphate diphosphatase: HIB_05900.
UTP => dUTP. UTP + Formate <=> dUTP + CO2 + H2O (R11635, EC 1.1.98.6). Catalysed by ribonucleoside-triphosphate reductase (formate): HIB_00680.
CTP => CMP. CTP + H2O <=> CMP + Diphosphate (R00515, EC 3.6.1.9). Catalysed by nucleoside triphosphate diphosphatase: HIB_05900.
Cytidine => CMP. ATP + Cytidine <=> ADP + CMP (R00513, EC 2.7.1.48). Catalysed by uridine kinase: HIB_01850.
CMP => Cytidine. CMP + H2O <=> Cytidine + Orthophosphate (R00511, EC 3.1.3.5). Catalysed by 5'-nucleotidase: HIB_14710; 5'/3'-nucleotidase: HIB_08310; 5'-nucleotidase / UDP-sugar diphosphatase: HIB_02580.
Cytidine => CMP. UTP + Cytidine <=> UDP + CMP (R00516). Catalysed by uridine kinase: HIB_01850.
CMP <=> CDP. ATP + CMP <=> ADP + CDP (R00512, EC 2.7.4.25). Catalysed by CMP/dCMP kinase: HIB_13770.
dCMP => Deoxycytidine. dCMP + H2O <=> Deoxycytidine + Orthophosphate (R01664, EC 3.1.3.5). Catalysed by 5'-nucleotidase: HIB_14710; 5'/3'-nucleotidase: HIB_08310; 5'-nucleotidase / UDP-sugar diphosphatase: HIB_02580.
dCMP <=> dCDP. ATP + dCMP <=> ADP + dCDP (R01665, EC 2.7.4.25). Catalysed by CMP/dCMP kinase: HIB_13770.
2'-Deoxy-5-hydroxymethylcytidine-5'-diphosphate => 2'-Deoxy-5-hydroxymethylcytidine-5'-triphosphate. 2'-Deoxy-5-hydroxymethylcytidine-5'-diphosphate + ATP <=> 2'-Deoxy-5-hydroxymethylcytidine-5'-triphosphate + ADP (R00139, EC 2.7.4.6). Catalysed by nucleoside-diphosphate kinase: HIB_10090.
Deoxycytidine => Deoxyuridine. Deoxycytidine + H2O <=> Deoxyuridine + Ammonia (R02485, EC 3.5.4.5). Catalysed by cytidine deaminase: HIB_15190.
dCTP => dUTP. dCTP + H2O <=> dUTP + Ammonia (R02325, EC 3.5.4.13). Catalysed by dCTP deaminase: HIB_01860.
Cytidine => CMP. GTP + Cytidine <=> GDP + CMP (R00517, EC 2.7.1.48). Catalysed by uridine kinase: HIB_01850.
Cytidine => CMP. dATP + Cytidine <=> dADP + CMP (R01548). Catalysed by uridine kinase: HIB_01850.
Cytidine => Uridine. Cytidine + H2O <=> Uridine + Ammonia (R01878, EC 3.5.4.5). Catalysed by cytidine deaminase: HIB_15190.
Cytidine => CMP. dGTP + Cytidine <=> dGDP + CMP (R02091). Catalysed by uridine kinase: HIB_01850.
Cytidine => CMP. dCTP + Cytidine <=> dCDP + CMP (R02371). Catalysed by uridine kinase: HIB_01850.
Cytidine => CMP. dUTP + Cytidine <=> dUDP + CMP (R02372). Catalysed by uridine kinase: HIB_01850.
CTP => dCTP. CTP + Formate <=> dCTP + CO2 + H2O (R11636, EC 1.1.98.6). Catalysed by ribonucleoside-triphosphate reductase (formate): HIB_00680.
2',3'-Cyclic UMP => 3'-UMP. 2',3'-Cyclic UMP + H2O <=> 3'-UMP (R03538, EC 3.1.4.16). Catalysed by 2',3'-cyclic-nucleotide 2'-phosphodiesterase / 3'-nucleotidase: HIB_07110.
3'-UMP => Uridine. 3'-UMP + H2O <=> Uridine + Orthophosphate (R01877, EC 3.1.3.6). Catalysed by 2',3'-cyclic-nucleotide 2'-phosphodiesterase / 3'-nucleotidase: HIB_07110; 5'/3'-nucleotidase: HIB_08310.
2',3'-Cyclic CMP => 3'-CMP. 2',3'-Cyclic CMP + H2O <=> 3'-CMP (R03929, EC 3.1.4.16). Catalysed by 2',3'-cyclic-nucleotide 2'-phosphodiesterase / 3'-nucleotidase: HIB_07110.
3'-CMP => Cytidine. 3'-CMP + H2O <=> Cytidine + Orthophosphate (R02370, EC 3.1.3.6). Catalysed by 2',3'-cyclic-nucleotide 2'-phosphodiesterase / 3'-nucleotidase: HIB_07110; 5'/3'-nucleotidase: HIB_08310.

## Modules complete in this genome
Pyrimidine ribonucleotide biosynthesis, UMP => UDP/UTP,CDP/CTP (M00052)
Deoxyribonucleotide biosynthesis, ADP/GDP/CDP/UDP => dATP/dGTP/dCTP/dUTP (M00053)
Pyrimidine deoxyribonucleotide biosynthesis, UDP => dTTP (M00938)
